L-arginine biosynthesis in Coptotermes formosanus

Class: Amino-acid biosynthesis. Proteins placed by automatic annotation (unreviewed entries).

Sub-pathway: L-arginine from L-ornithine and carbamoyl phosphate
Step 2 of 3: argininosuccinate synthase (EC 6.3.4.5). Genes: Cfor_04139 (A0A6L2Q5H3)
  L-citrulline + L-aspartate + ATP = 2-(N(omega)-L-arginino)succinate + AMP + diphosphate + H(+) [RHEA:10932]
